Organism: Humulus lupulus
Source: HopCyc enzyme list, placed on PMN pathways by enzyme name (computationally predicted pathway/genome database)

Steps:
1. butan-1-ol + acetyl-CoA => butyl acetate + coenzyme A (EC 2.3.1.84)
   enzyme: butanol acetyltransferase, encoded by 000446F.G8, 005622F.G1
2. benzyl alcohol + benzoyl-CoA => benzyl benzoate + coenzyme A (EC 2.3.1.196)
   enzyme: benzoyl-CoA:benzyl alcohol benzoyltransferase, encoded by 005510F.G2, 003044F.G45, 000843F.G38, 004790F.G7, 003658F.G8
3. benzoyl-CoA + butan-1-ol => butyl benzoate + coenzyme A (EC 2.3.1.84)
   no enzyme is linked to this step in the database
4. propanoyl-CoA + butan-1-ol => butyl propanoate + coenzyme A (EC 2.3.1.84)
   enzyme: propanoyl-CoA:butanol O-propanoyltransferase, encoded by 000446F.G8, 005622F.G1
5. acetyl-CoA + propan-1-ol => propyl acetate + coenzyme A (EC 2.3.1.84)
   enzyme: acetyl-CoA:propanol O-acetyltransferase, encoded by 000446F.G8, 005622F.G1
6. propanoyl-CoA + ethanol => ethyl propanoate + coenzyme A (EC 2.3.1.84)
   enzyme: propanoyl-CoA:ethanol O-propanoyltransferase, encoded by 000446F.G8, 005622F.G1
7. benzoyl-CoA + propan-1-ol => propyl benzoate + coenzyme A (EC 2.3.1.84)
   no enzyme is linked to this step in the database

Genes (7): 000446F.G8, 005622F.G1, 005510F.G2, 003044F.G45, 000843F.G38, 004790F.G7, 003658F.G8

This is the pathway volatile esters biosynthesis (during fruit ripening)

Identifier: PWY-6801
Synonyms: ethylene-stimulated fruit ester biosynthesis
Pathway class: Metabolic Clusters; Phenylpropanoid Derivative Biosynthesis
Expected taxonomic range: Viridiplantae
Expected taxonomic range: Viridiplantae
References: PMID 21450321, 9177311, 20189207

Summary (from the reference record of this pathway):
The plant hormone ethylene plays an important role in the fruit ripening stages of climacteric fruits. It triggers the formation of complex sets of flavor and aroma volatiles at specific stages of fruit ripening [PMID 9177311]. In kiwi fruits, volatile esters are formed by the action of acyltransferases belonging to BAHD (benzyl alcohol-acetyl-, anthocyanin-O-hydroxy-cinnamoyl-, anthranilate-N-hydroxycinnamoyl/benzoyl-, deacetyl-vindoline) superfamily. The BAHD proteins use Coenzyme A (CoA)-thioesters as acyl donors, and one sub group of alcohol acyltransferases produce volatile esters that are associated with fruity aroma. The alcohol acylation of ripening specific acyltransferases was molecularly analyzed [PMID 21450321]. The fruit ester profiles of the kiwifruit cultivars reach peak levels at the soft end of their eating firmness stage [PMID 9177311]. Methylsulfanyl alkanoate and benzoate esters are part of the volatile profiles of kiwifruit [PMID 20189207]. ethanol is the major alcohol detected in kiwi cultivars and nearly 50% of volatile esters are ethyl esters. About this pathway The changes of volatile profiles in response to ethylene is well researched, and the above pathway documents the volatile ester formation during specific fruit ripening stages. The substrate preferences of the alcohol acyltransferase (AAT) was analyzed and found to be variable in the AAT transcripts of kiwifruit. AT16 possessed benzoyl-CoA:alcohol O-acyltransferase activity and AT9 has an acetyl-CoA:alcohol O-acyltransferase activity. Although ethanol is the main alcohol in ripe kiwifruit, AT16 and AT9 were more reactive with n-butanol as compared to ethanol [PMID 21450321].
